Gut microbiome atlas model msp_1582: Arginine and proline metabolism
Organism: unclassified Butyricimonas (metagenomic species pangenome msp_1582)
25 reactions.
The model file names no subsystems; reactions are grouped by the subsystem or pathway that their identifiers have in BiGG, VMH, KEGG or MetaCyc, so a group may be only a fragment of its pathway.

- H2O + L-Arginine -> Ornithine + Urea in the cytosol. L-Arginine amidinohydrolase (EC 3.5.3.1), no gene assigned.
- 2-Oxoglutarate + Ornithine <-> L-Glutamate + L-Glutamate5-semialdehyde in the cytosol. L-Ornithine:2-oxo-acid aminotransferase (EC 2.6.1.13), no gene assigned.
- 2-Oxoglutarate + Putrescine <-> L-Glutamate + 4-Aminobutanal in the cytosol. putrescine:2-oxoglutarate aminotransferase (EC 2.6.1.29, 2.6.1.82), no gene assigned.
- 2-Oxoglutarate + N-Acetylornithine <-> L-Glutamate + 2-Acetamido-5-oxopentanoate in the cytosol. N2-Acetyl-L-ornithine:2-oxoglutarate aminotransferase (EC 2.6.1.11), no gene assigned.
- NADP + Phosphate + 2-Acetamido-5-oxopentanoate <-> NADPH + n-acetylglutamyl-phosphate in the cytosol. N-Acetyl-L-glutamate-5-semialdehyde:NADP+ 5-oxidoreductase (EC 1.2.1.38), no gene assigned.
- ATP + H+ + N-Acetyl-L-glutamate <-> ADP + n-acetylglutamyl-phosphate in the cytosol. ATP:N-acetyl-L-glutamate 5-phosphotransferase (EC 2.7.2.8), no gene assigned.
- H2O + NADP + 4-Aminobutanal -> NADPH + 2 H+ + GABA in the cytosol. 4-Aminobutyraldehyde:NAD+ oxidoreductase (EC 1.2.1.3), no gene assigned.
- ATP + L-Histidine + GABA -> PPi + AMP + Homocarnosine in the cytosol. L-Histidine:4-aminobutanoate ligase (AMP-forming) (EC 6.3.2.11), no gene assigned.
- H2O + Homocarnosine <-> L-Histidine + GABA in the cytosol. alpha-Aminobutyryl histidine hydrolase (EC 3.4.13.3), no gene assigned.
- H2O + NAD + 4-Aminobutanal -> NADH + 2 H+ + GABA in the cytosol. 4-aminobutanal:NAD+ 1-oxidoreductase (EC 1.2.1.19, 1.2.1.3), no gene assigned.
- H2O + NAD + L-Glutamate5-semialdehyde -> NADH + L-Glutamate + 2 H+ in the cytosol. L-Glutamate 5-semialdehyde:NAD+ oxidoreductase (EC 1.5.1.12), no gene assigned.
- NADP + Phosphate + L-Glutamate5-semialdehyde <-> NADPH + L-Glutamyl 5-phosphate in the cytosol. L-Glutamate-5-semialdehyde:NADP+ 5-oxidoreductase (phosphorylationg) (EC 1.2.1.41), no gene assigned.
- Ornithine + Carbamoylphosphate -> Phosphate + 2 H+ + Citrulline in the cytosol. Carbamoyl-phosphate:L-ornithine carbamoyltransferase (EC 2.1.3.3), no gene assigned.
- H2O + L-Arginine -> NH3 + Citrulline in the cytosol. L-Arginine iminohydrolase (EC 3.5.3.6), no gene assigned.
- L-Arginine + H+ -> CO2 + Agmatine in the cytosol. L-Arginine carboxy-lyase (EC 4.1.1.19), no gene assigned.
- H2O + Agmatine -> Urea + Putrescine in the cytosol. Agmatine amidinohydrolase (EC 3.5.3.11), no gene assigned.
- Acetyl-CoA + Putrescine -> CoA + H+ + N-Acetylputrescine in the cytosol. Acetyl-CoA:alkane-alpha,omega-diamine N-acetyltransferase (EC 2.3.1.57), no gene assigned.
- H2O + Agmatine -> NH3 + N-Carbamoylputrescine in the cytosol. Agmatine iminohydrolase (EC 3.5.3.12), no gene assigned.
- H2O + 2 H+ + N-Carbamoylputrescine -> CO2 + NH3 + Putrescine in the cytosol. N-Carbamoylputrescine amidohydrolase (EC 3.5.1.53), no gene assigned.
- H2O + N-Acetylornithine -> Acetate + Ornithine in the cytosol. N2-Acetyl-L-ornithine amidohydrolase (EC 3.5.1.14, 3.5.1.16), no gene assigned.
- H2O + H+ + Creatinine -> NH3 + N-Methylhydantoin in the cytosol. Creatinine iminohydrolase (EC 3.5.4.21), no gene assigned.
- H2O + NAD + N4-Acetylaminobutanal -> NADH + 2 H+ + 4-Acetamidobutanoate in the cytosol. N4-Acetylaminobutanal:NAD+ oxidoreductase (EC 1.2.1.3), no gene assigned.
- H2O + NAD + L-4-Hydroxyglutamatesemialdehyde -> NADH + 2 H+ + 4-Hydroxy-L-glutamate in the cytosol. L-erythro-4-Hydroxyglutamate:NAD+ oxidoreductase (EC 1.5.1.12, 1.5.99.8), no gene assigned.
- NADH + H+ + 4-Hydroxy-L-glutamate -> 2 H2O + NAD + 3-Hydroxy-L-1-pyrroline-5-carboxylate in the cytosol. L-1-Pyrroline-3-hydroxy-5-carboxylate:NAD+ oxidoreductase (EC 1.5.1.12), no gene assigned.
- NADPH + H+ + 4-Hydroxy-L-glutamate -> 2 H2O + NADP + 3-Hydroxy-L-1-pyrroline-5-carboxylate in the cytosol. L-1-Pyrroline-3-hydroxy-5-carboxylate:NADP+ oxidoreductase (EC 1.5.1.12), no gene assigned.